Biotin biosynthesis in Desulfobulbus propionicus DSM 2032

Class: Cofactor biosynthesis. Proteins placed by automatic annotation (unreviewed entries).

Sub-pathway: 7,8-diaminononanoate from 8-amino-7-oxononanoate (SAM route)
Step 1 of 1: adenosylmethionine--8-amino-7-oxononanoate transaminase (EC 2.6.1.62). Genes: bioA (Despr_0279, A0A7U3YJM1)
  (8S)-8-amino-7-oxononanoate + S-adenosyl-L-methionine = S-adenosyl-4-methylsulfanyl-2-oxobutanoate + (7R,8S)-7,8-diammoniononanoate [RHEA:16861]

Sub-pathway: biotin from 7,8-diaminononanoate
Step 1 of 2: dethiobiotin synthase (EC 6.3.3.3). Genes: bioD (Despr_0007, A0A7U4DMH1)
  (7R,8S)-7,8-diammoniononanoate + CO2 + ATP = (4R,5S)-dethiobiotin + ADP + phosphate + 3 H(+) [RHEA:15805]
  (7R,8S)-8-amino-7-(carboxyamino)nonanoate + ATP = (4R,5S)-dethiobiotin + ADP + phosphate + H(+) [RHEA:63684]
Step 2 of 2: biotin synthase (EC 2.8.1.6). Genes: bioB (Despr_0278, A0A7U4DMX2)
  (4R,5S)-dethiobiotin + (sulfur carrier)-SH + 2 reduced [2Fe-2S]-[ferredoxin] + 2 S-adenosyl-L-methionine = (sulfur carrier)-H + biotin + 2 5'-deoxyadenosine + 2 L-methionine + 2 oxidized [2Fe-2S]-[ferredoxin] [RHEA:22060]

Not placed at a step:
Member: malonyl-[acyl-carrier protein] O-methyltransferase (EC 2.1.1.197). Genes: bioC (Despr_0006, A0A7U3YIT8)
  malonyl-[ACP] + S-adenosyl-L-methionine = malonyl-[ACP] methyl ester + S-adenosyl-L-homocysteine [RHEA:17105]
